A KEGG organism pathway
Organism: Sulfurospirillum sp. 1612 (Prokaryotes > Bacteria > Campylobacterota > Sulfurospirillum)
Projected from a reference pathway through KEGG orthologs, so not all of it need apply to this organism.
Only part of this genome's gene assignments is listed here.

[Reaction sequence 1]
1. Sedoheptulose 7-phosphate <=> D-glycero-beta-D-manno-Heptose 7-phosphate (R05645, EC 5.3.1.28). Catalysed by D-sedoheptulose 7-phosphate isomerase: gmhA (SFB89_03835).
2. D-glycero-beta-D-manno-Heptose 7-phosphate => D-glycero-beta-D-manno-Heptose 1,7-bisphosphate. ATP + D-glycero-beta-D-manno-Heptose 7-phosphate <=> ADP + D-glycero-beta-D-manno-Heptose 1,7-bisphosphate (R05646, EC 2.7.1.167). Catalysed by D-beta-D-heptose 7-phosphate kinase / D-beta-D-heptose 1-phosphate adenosyltransferase: rfaE1 (SFB89_03830).
3. D-glycero-beta-D-manno-Heptose 1,7-bisphosphate => D-glycero-beta-D-manno-Heptose 1-phosphate. D-glycero-beta-D-manno-Heptose 1,7-bisphosphate + H2O <=> D-glycero-beta-D-manno-Heptose 1-phosphate + Orthophosphate (R05647, EC 3.1.3.82). Catalysed by D-glycero-D-manno-heptose 1,7-bisphosphate phosphatase: gmhB (SFB89_03820).
4. D-glycero-beta-D-manno-Heptose 1-phosphate => ADP-D-glycero-beta-D-manno-heptose. ATP + D-glycero-beta-D-manno-Heptose 1-phosphate <=> Diphosphate + ADP-D-glycero-beta-D-manno-heptose (R05644, EC 2.7.7.70). Catalysed by D-beta-D-heptose 7-phosphate kinase / D-beta-D-heptose 1-phosphate adenosyltransferase: rfaE1.
5. ADP-D-glycero-beta-D-manno-heptose <=> ADP-L-glycero-beta-D-manno-heptose (R05176, EC 5.1.3.20). Catalysed by ADP-L-glycero-D-manno-heptose 6-epimerase: rfaD (SFB89_03825).

[Reaction sequence 2 (genes listed for only part of it)]
1. D-Ribulose 5-phosphate <=> D-Arabinose 5-phosphate. D-Arabinose 5-phosphate <=> D-Ribulose 5-phosphate (R01530, EC 5.3.1.13). Catalysed by arabinose-5-phosphate isomerase: SFB89_00300.
2. D-Arabinose 5-phosphate => 3-Deoxy-D-manno-octulosonate 8-phosphate. 3-Deoxy-D-manno-octulosonate 8-phosphate + Orthophosphate <=> Phosphoenolpyruvate + D-Arabinose 5-phosphate + H2O (R03254, EC 2.5.1.55). Catalysed by 2-dehydro-3-deoxyphosphooctonate aldolase (KDO 8-P synthase): kdsA (SFB89_09570).
3. 3-Deoxy-D-manno-octulosonate 8-phosphate => 3-Deoxy-D-manno-octulosonate. Reaction R03350.
4. 3-Deoxy-D-manno-octulosonate => CMP-3-deoxy-D-manno-octulosonate. CTP + 3-Deoxy-D-manno-octulosonate <=> Diphosphate + CMP-3-deoxy-D-manno-octulosonate (R03351, EC 2.7.7.38). Catalysed by 3-deoxy-manno-octulosonate cytidylyltransferase (CMP-KDO synthetase): kdsB (SFB89_04770).

[Reaction sequence 3 (genes listed for only part of it)]
1. Sedoheptulose 7-phosphate <=> D-glycero-alpha-D-manno-Heptose 7-phosphate (R09769, EC 5.3.1.28). Catalysed by D-sedoheptulose 7-phosphate isomerase: gmhA.
2. D-glycero-alpha-D-manno-Heptose 7-phosphate => D-glycero-alpha-D-manno-Heptose 1,7-bisphosphate. Reaction R09770.
3. D-glycero-alpha-D-manno-Heptose 1,7-bisphosphate => D-glycero-alpha-D-manno-Heptose 1-phosphate. D-glycero-alpha-D-manno-Heptose 1,7-bisphosphate + H2O <=> D-glycero-alpha-D-manno-Heptose 1-phosphate + Orthophosphate (R09771, EC 3.1.3.83). Catalysed by D-glycero-D-manno-heptose 1,7-bisphosphate phosphatase: gmhB.
4. D-glycero-alpha-D-manno-Heptose 1-phosphate => GDP-D-glycero-alpha-D-manno-heptose. Reaction R09772.

[Further reactions]
* UDP-2-acetamido-2,6-dideoxy-beta-L-talose <=> UDP-N-acetyl-beta-L-fucosamine (R10676, EC 5.1.3.28). Catalysed by UDP-N-acetyl-L-fucosamine synthase: wecB (SFB89_08965).
* GDP-mannose => GDP-4-dehydro-6-deoxy-D-mannose. GDP-mannose <=> GDP-4-dehydro-6-deoxy-D-mannose + H2O (R00888, EC 4.2.1.47). Catalysed by GDPmannose 4,6-dehydratase: gmd (SFB89_08940).
* D-Glucose 1-phosphate <=> UDP-glucose. UTP + D-Glucose 1-phosphate <=> Diphosphate + UDP-glucose (R00289, EC 2.7.7.9). Catalysed by UTP--glucose-1-phosphate uridylyltransferase: galU (SFB89_00130).
* N-Acetyl-alpha-D-glucosamine 1-phosphate => UDP-N-acetyl-alpha-D-glucosamine. UTP + N-Acetyl-alpha-D-glucosamine 1-phosphate <=> Diphosphate + UDP-N-acetyl-alpha-D-glucosamine (R00416, EC 2.7.7.23). Catalysed by bifunctional UDP-N-acetylglucosamine pyrophosphorylase / glucosamine-1-phosphate N-acetyltransferase: glmU (SFB89_06920).

The pathway described above: O-Antigen nucleotide sugar biosynthesis - Sulfurospirillum sp. 1612
KEGG pathway sulu00541
Class: Metabolism > Glycan biosynthesis and metabolism

[Modules complete in this genome]
* CMP-KDO biosynthesis, ribulose-5P => CMP-KDO (M00063)
* ADP-LDmanHep biosynthesis, sedoheptulose-7P => ADP-LDmanHep (M00064)
